Pathway: Glyoxylate and dicarboxylate metabolism - Kluyvera ascorbata
KEGG pathway kas00630
Organism: Kluyvera ascorbata (Prokaryotes > Bacteria > Enterobacteria > Kluyvera)
Projected from a reference pathway through KEGG orthologs, so not all of it need apply to this organism.
Class: Metabolism > Carbohydrate metabolism

## Glyoxylate cycle (module M00012, complete in this genome)
Step 1: Acetyl-CoA + Oxaloacetate <=> Citrate. Citrate + CoA <=> Acetyl-CoA + H2O + Oxaloacetate (R00351, EC 2.3.3.1, 2.3.3.5). Catalysed by citrate synthase: gltA (KATP_31770); 2-methylcitrate synthase: KATP_06040.
Step 2: Citrate <=> cis-Aconitate. Citrate <=> cis-Aconitate + H2O (R01325, EC 4.2.1.3). Catalysed by aconitate hydratase: KATP_25320; aconitate hydratase 2 / 2-methylisocitrate dehydratase: acnB (KATP_37550).
Step 3: cis-Aconitate <=> Isocitrate. Isocitrate <=> cis-Aconitate + H2O (R01900, EC 4.2.1.3). Catalysed by aconitate hydratase: KATP_25320; aconitate hydratase 2 / 2-methylisocitrate dehydratase: acnB.
Step 4: Isocitrate => Glyoxylate. Isocitrate <=> Succinate + Glyoxylate (R00479, EC 4.1.3.1). Catalysed by isocitrate/methylisocitrate lyase: KATP_42590.
Step 5: Acetyl-CoA + Glyoxylate <=> (S)-Malate. (S)-Malate + CoA <=> Acetyl-CoA + H2O + Glyoxylate (R00472, EC 2.3.3.9). Catalysed by malate synthase: aceB (KATP_42600).
Step 6: (S)-Malate <=> Oxaloacetate. (S)-Malate + NAD+ <=> Oxaloacetate + NADH + H+ (R00342, EC 1.1.1.37). Catalysed by malate dehydrogenase: mdh (KATP_04750).

## Further reactions
* Acetyl-CoA => Acetoacetyl-CoA. 2 Acetyl-CoA <=> CoA + Acetoacetyl-CoA (R00238, EC 2.3.1.9). Catalysed by acetyl-CoA C-acetyltransferase: KATP_08330.
* Propanoyl-CoA => (S)-Methylmalonyl-CoA. ATP + Propanoyl-CoA + HCO3- <=> ADP + Orthophosphate + (S)-Methylmalonyl-CoA (R01859, EC 6.4.1.3). Catalysed by acetyl-CoA/propionyl-CoA/long-chain acyl-CoA carboxylase, biotin carboxylase, biotin carboxyl carrier protein: KATP_50460.
* 2-Phosphoglycolate => Glycolate. 2-Phosphoglycolate + H2O <=> Glycolate + Orthophosphate (R01334, EC 3.1.3.18). Catalysed by phosphoglycolate phosphatase: gph (KATP_03510).
* Glyoxylate + L-Glutamate => 2-Oxoglutarate + Glycine. Glycine + 2-Oxoglutarate <=> Glyoxylate + L-Glutamate (R00372, EC 2.6.1.-). Catalysed by 2-aminoadipate transaminase: KATP_07060.
* Glyoxylate => Glycine. L-Alanine + Glyoxylate <=> Pyruvate + Glycine (R00369, EC 2.6.1.-). Catalysed by 2-aminoadipate transaminase: KATP_07060.
* Glycine => L-Serine. 5,10-Methylenetetrahydrofolate + Glycine + H2O <=> Tetrahydrofolate + L-Serine (R00945, EC 2.1.2.1). Catalysed by glycine hydroxymethyltransferase: glyA1 (KATP_11250).
* Hydroxypyruvate => D-Glycerate. D-Glycerate + NAD+ <=> Hydroxypyruvate + NADH + H+ (R01388, EC 1.1.1.81). Catalysed by glyoxylate/hydroxypyruvate/2-ketogluconate reductase: ghrB (KATP_01990); glyoxylate/hydroxypyruvate reductase: ghrA (KATP_28730).
* Hydroxypyruvate => D-Glycerate. D-Glycerate + NADP+ <=> Hydroxypyruvate + NADPH + H+ (R01392, EC 1.1.1.79, 1.1.1.81). Catalysed by glyoxylate/hydroxypyruvate/2-ketogluconate reductase: ghrB; glyoxylate/hydroxypyruvate reductase: ghrA.
* Glycine => Ammonia. Glycine + Tetrahydrofolate + NAD+ <=> 5,10-Methylenetetrahydrofolate + Ammonia + CO2 + NADH + H+ (R01221, EC 1.4.1.27). Catalysed by glycine cleavage system P protein (glycine dehydrogenase): gcvP (KATP_07900); dihydrolipoyl dehydrogenase: lpdA (KATP_37600); glycine cleavage system T protein (aminomethyltransferase): gcvT (KATP_07880); glycine cleavage system H protein: gcvH (KATP_07890).
* Formate <=> CO2. Formate + NAD+ <=> H+ + CO2 + NADH (R00519, EC 1.17.1.9). Catalysed by formate dehydrogenase major subunit: KATP_44630, KATP_44640; formate dehydrogenase iron-sulfur subunit: KATP_44650; formate dehydrogenase subunit gamma: KATP_44660.
* Glycolaldehyde <=> Glycolate. Glycolaldehyde + NAD+ + H2O <=> Glycolate + NADH + H+ (R01333, EC 1.2.1.21). Catalysed by lactaldehyde dehydrogenase / glycolaldehyde dehydrogenase: KATP_20360.
* Glycolate <=> Glyoxylate. Glycolate + NADP+ <=> Glyoxylate + NADPH + H+ (R00465, EC 1.1.1.79). Catalysed by glyoxylate/hydroxypyruvate/2-ketogluconate reductase: ghrB; glyoxylate/hydroxypyruvate reductase: ghrA.
* L-Glutamate => L-Glutamine. ATP + L-Glutamate + Ammonia <=> ADP + Orthophosphate + L-Glutamine (R00253, EC 6.3.1.2). Catalysed by glutamine synthetase: glnA (KATP_44760).
* D-Glycerate <=> 2-Hydroxy-3-oxopropanoate. D-Glycerate + NAD+ <=> 2-Hydroxy-3-oxopropanoate + NADH + H+ (R01745, EC 1.1.1.60). Catalysed by 2-hydroxy-3-oxopropionate reductase: garR (KATP_05690).
* D-Glycerate <=> 2-Hydroxy-3-oxopropanoate. D-Glycerate + NADP+ <=> 2-Hydroxy-3-oxopropanoate + NADPH + H+ (R01747, EC 1.1.1.60). Catalysed by 2-hydroxy-3-oxopropionate reductase: garR.
* D-Glycerate => 2-Phospho-D-glycerate. D-Glycerate + ATP <=> 2-Phospho-D-glycerate + ADP (R08572, EC 2.7.1.165). Catalysed by glycerate 2-kinase: garK (KATP_05700), KATP_09190.
* Acetate => Acetyl-CoA. ATP + Acetate + CoA <=> AMP + Diphosphate + Acetyl-CoA (R00235, EC 6.2.1.1). Catalysed by acetyl-CoA synthetase: acs (KATP_41950).
* 4-Hydroxy-2-oxoglutarate <=> Pyruvate + Glyoxylate (R00470, EC 4.1.3.42). Catalysed by 2-dehydro-3-deoxyphosphogluconate aldolase / (4S)-4-hydroxy-2-oxoglutarate aldolase: KATP_17690.
* N-Formylderivatives => Formate. 10-Formyltetrahydrofolate + H2O <=> Formate + Tetrahydrofolate (R00944, EC 3.5.1.10). Catalysed by formyltetrahydrofolate deformylase: purU (KATP_18680).

## Modules complete in this genome
* Glyoxylate cycle (M00012)
* Glycine cleavage system (M00621)
